MapMan bin: Lipid metabolism > galactolipid and sulfolipid biosynthesis > digalactosyldiacylglycerol synthase (DGD)
Species: Spirodela polyrhiza
Database: MapMan bin assignment (PLAZA 5.0)
Identifier: 5.3.3
Parent bin: Lipid metabolism > galactolipid and sulfolipid biosynthesis

Genes assigned to this bin (2):
- Spipo4G0108300
- Spipo5G0066700
